# Lipoic acid metabolism - Varanus komodoensis (Komodo dragon)
KEGG pathway vko00785
Organism: Varanus komodoensis (Komodo dragon) (Eukaryotes > Animals > Reptiles > Squamata)
The steps and any description are KEGG's general ones. This genome's genes are matched to them by orthology.
Class: Metabolism > Metabolism of cofactors and vitamins

Pyruvate oxidation, pyruvate => acetyl-CoA (module M00307, complete in this genome):
1. Pyruvate + Thiamin diphosphate => 2-(alpha-Hydroxyethyl)thiamine diphosphate. Pyruvate + Thiamin diphosphate <=> 2-(alpha-Hydroxyethyl)thiamine diphosphate + CO2 (R00014, EC 1.2.4.1). Catalysed by pyruvate dehydrogenase E1 component subunit alpha: PDHA1 (123028987); pyruvate dehydrogenase E1 component subunit beta: PDHB (123034421).
2. 2-(alpha-Hydroxyethyl)thiamine diphosphate + Enzyme N6-(lipoyl)lysine <=> [Dihydrolipoyllysine-residue acetyltransferase] S-acetyldihydrolipoyllysine + Thiamin diphosphate (R03270, EC 1.2.4.1). Catalysed by pyruvate dehydrogenase E1 component subunit alpha: PDHA1; pyruvate dehydrogenase E1 component subunit beta: PDHB.
3. [Dihydrolipoyllysine-residue acetyltransferase] S-acetyldihydrolipoyllysine => Acetyl-CoA + Enzyme N6-(dihydrolipoyl)lysine. Acetyl-CoA + Enzyme N6-(dihydrolipoyl)lysine <=> CoA + [Dihydrolipoyllysine-residue acetyltransferase] S-acetyldihydrolipoyllysine (R02569, EC 2.3.1.12). Catalysed by pyruvate dehydrogenase E2 component (dihydrolipoyllysine-residue acetyltransferase): DLAT (123036845).
  Alternative to steps 1-3: Pyruvate => Acetyl-CoA. Pyruvate + CoA + NAD+ <=> Acetyl-CoA + CO2 + NADH + H+ (R00209, EC 1.2.1.104). Catalysed by pyruvate dehydrogenase E1 component subunit alpha: PDHA1; pyruvate dehydrogenase E1 component subunit beta: PDHB; dihydrolipoyl dehydrogenase: DLD (123019999); pyruvate dehydrogenase E2 component (dihydrolipoyllysine-residue acetyltransferase): DLAT.
4. Enzyme N6-(dihydrolipoyl)lysine <=> Enzyme N6-(lipoyl)lysine. Enzyme N6-(dihydrolipoyl)lysine + NAD+ <=> Enzyme N6-(lipoyl)lysine + NADH + H+ (R07618, EC 1.8.1.4). Catalysed by dihydrolipoyl dehydrogenase: DLD.

Glycine cleavage system (module M00621, complete in this genome):
1. Glycine + Lipoylprotein <=> [Protein]-S8-aminomethyldihydrolipoyllysine + CO2 (R03425, EC 1.4.4.2). Catalysed by glycine cleavage system P protein (glycine dehydrogenase): GLDC (123031655).
2. [Protein]-S8-aminomethyldihydrolipoyllysine + Tetrahydrofolate <=> Dihydrolipoylprotein + 5,10-Methylenetetrahydrofolate + Ammonia (R04125, EC 2.1.2.10). Catalysed by glycine cleavage system T protein (aminomethyltransferase): AMT (123034058).
3. Dihydrolipoylprotein <=> Lipoylprotein. Dihydrolipoylprotein + NAD+ <=> Lipoylprotein + NADH + H+ (R03815, EC 1.8.1.4). Catalysed by dihydrolipoyl dehydrogenase: DLD.
4. From the substrate of step 2: Glycine + Tetrahydrofolate => Ammonia + 5,10-Methylenetetrahydrofolate. Glycine + Tetrahydrofolate + NAD+ <=> 5,10-Methylenetetrahydrofolate + Ammonia + CO2 + NADH + H+ (R01221, EC 1.4.1.27). Catalysed by glycine cleavage system P protein (glycine dehydrogenase): GLDC; dihydrolipoyl dehydrogenase: DLD; glycine cleavage system T protein (aminomethyltransferase): AMT; glycine cleavage system H protein: GCSH (123025499).

Lipoic acid biosynthesis, plants and bacteria, octanoyl-ACP => dihydrolipoyl-E2/H (module M00881, partly present):
1. Octanoyl-[acp] => [Lipoyl-carrier protein E2]-N6-octanoyl-L-lysine. Octanoyl-[acp] + Lipoyl-carrier protein E2 <=> [Lipoyl-carrier protein E2]-N6-octanoyl-L-lysine + Acyl-carrier protein (R12427, EC 2.3.1.181). Catalysed by lipoyltransferase 1: LIPT1 (123025138).
2. [Lipoyl-carrier protein E2]-N6-octanoyl-L-lysine => Enzyme N6-(dihydrolipoyl)lysine. [Lipoyl-carrier protein E2]-N6-octanoyl-L-lysine + [Fe-S] cluster scaffold protein carrying a [4Fe-4S]2+ cluster + 2 S-Adenosyl-L-methionine + 2 Reduced [2Fe-2S] ferredoxin + 8 H+ <=> Enzyme N6-(dihydrolipoyl)lysine + [Fe-S] cluster scaffold protein + 2 Hydrogen sulfide + 4 Fe2+ + 2 L-Methionine + 2 5'-Deoxyadenosine + 2 Oxidized [2Fe-2S] ferredoxin (R12423, EC 2.8.1.8). Catalysed by lipoyl synthase: LIAS (123017231).
3. From the substrate of step 1: Octanoyl-[acp] => [Glycine cleavage system H]-N6-octanoyl-L-lysine. Reaction R12428. No gene is listed for this step.
4. [Glycine cleavage system H]-N6-octanoyl-L-lysine => Dihydrolipoylprotein. [Glycine cleavage system H]-N6-octanoyl-L-lysine + [Fe-S] cluster scaffold protein carrying a [4Fe-4S]2+ cluster + 2 S-Adenosyl-L-methionine + 2 Reduced [2Fe-2S] ferredoxin + 8 H+ <=> Dihydrolipoylprotein + [Fe-S] cluster scaffold protein + 2 Hydrogen sulfide + 4 Fe2+ + 2 L-Methionine + 2 5'-Deoxyadenosine + 2 Oxidized [2Fe-2S] ferredoxin (R12424, EC 2.8.1.8). Catalysed by lipoyl synthase: LIAS.

Further reactions:
  Dihydrolipoylprotein => Enzyme N6-(dihydrolipoyl)lysine. Dihydrolipoylprotein + Lipoyl-carrier protein E2 <=> Glycine cleavage system H + Enzyme N6-(dihydrolipoyl)lysine (R12432, EC 2.3.1.204). Catalysed by lipoyltransferase 1: LIPT1.
  Links Enzyme N6-(dihydrolipoyl)lysine + 2-Methylpropanoyl-CoA and [Dihydrolipoyllysine-residue (2-methylpropanoyl)transferase] S-(2-methylpropanoyl)dihydrolipoyllysine. 2-Methylpropanoyl-CoA + Enzyme N6-(dihydrolipoyl)lysine <=> CoA + [Dihydrolipoyllysine-residue (2-methylpropanoyl)transferase] S-(2-methylpropanoyl)dihydrolipoyllysine (R02662, EC 2.3.1.168). Catalysed by 2-oxoisovalerate dehydrogenase E2 component (dihydrolipoyl transacylase): DBT (123024596).
  Links Enzyme N6-(dihydrolipoyl)lysine + (S)-2-Methylbutanoyl-CoA and [Dihydrolipoyllysine-residue (2-methylpropanoyl)transferase] S-(2-methylbutanoyl)dihydrolipoyllysine. (S)-2-Methylbutanoyl-CoA + Enzyme N6-(dihydrolipoyl)lysine <=> CoA + [Dihydrolipoyllysine-residue (2-methylpropanoyl)transferase] S-(2-methylbutanoyl)dihydrolipoyllysine (R03174, EC 2.3.1.168). Catalysed by 2-oxoisovalerate dehydrogenase E2 component (dihydrolipoyl transacylase): DBT.
  Links Enzyme N6-(dihydrolipoyl)lysine + 3-Methylbutanoyl-CoA and [Dihydrolipoyllysine-residue (2-methylpropanoyl)transferase] S-(3-methylbutanoyl)dihydrolipoyllysine. 3-Methylbutanoyl-CoA + Enzyme N6-(dihydrolipoyl)lysine <=> CoA + [Dihydrolipoyllysine-residue (2-methylpropanoyl)transferase] S-(3-methylbutanoyl)dihydrolipoyllysine (R04097, EC 2.3.1.168). Catalysed by 2-oxoisovalerate dehydrogenase E2 component (dihydrolipoyl transacylase): DBT.
  2-Oxoglutarate + Thiamin diphosphate => 3-Carboxy-1-hydroxypropyl-ThPP. 2-Oxoglutarate + Thiamin diphosphate <=> 3-Carboxy-1-hydroxypropyl-ThPP + CO2 (R00621, EC 1.2.4.2). Catalysed by 2-oxoglutarate dehydrogenase E1 component: OGDHL (123018166), OGDH (123027186).
  3-Carboxy-1-hydroxypropyl-ThPP + Enzyme N6-(lipoyl)lysine <=> [Dihydrolipoyllysine-residue succinyltransferase] S-succinyldihydrolipoyllysine + Thiamin diphosphate (R03316, EC 1.2.4.2). Catalysed by 2-oxoglutarate dehydrogenase E1 component: OGDHL, OGDH.
  Links Thiamin diphosphate + 3-Methyl-2-oxobutanoic acid and 2-Methyl-1-hydroxypropyl-ThPP. 3-Methyl-2-oxobutanoic acid + Thiamin diphosphate <=> 2-Methyl-1-hydroxypropyl-ThPP + CO2 (R07599, EC 1.2.4.4). Catalysed by 2-oxoisovalerate dehydrogenase E1 component subunit alpha: BCKDHA (123025767); 2-oxoisovalerate dehydrogenase E1 component subunit beta: BCKDHB (123019105).
  Links 2-Methyl-1-hydroxypropyl-ThPP + Enzyme N6-(lipoyl)lysine and Thiamin diphosphate + [Dihydrolipoyllysine-residue (2-methylpropanoyl)transferase] S-(2-methylpropanoyl)dihydrolipoyllysine. 2-Methyl-1-hydroxypropyl-ThPP + Enzyme N6-(lipoyl)lysine <=> [Dihydrolipoyllysine-residue (2-methylpropanoyl)transferase] S-(2-methylpropanoyl)dihydrolipoyllysine + Thiamin diphosphate (R07600, EC 1.2.4.4). Catalysed by 2-oxoisovalerate dehydrogenase E1 component subunit alpha: BCKDHA; 2-oxoisovalerate dehydrogenase E1 component subunit beta: BCKDHB.
  Links Thiamin diphosphate + 4-Methyl-2-oxopentanoate and 3-Methyl-1-hydroxybutyl-ThPP. 4-Methyl-2-oxopentanoate + Thiamin diphosphate <=> 3-Methyl-1-hydroxybutyl-ThPP + CO2 (R07601, EC 1.2.4.4). Catalysed by 2-oxoisovalerate dehydrogenase E1 component subunit alpha: BCKDHA; 2-oxoisovalerate dehydrogenase E1 component subunit beta: BCKDHB.
  Links 3-Methyl-1-hydroxybutyl-ThPP + Enzyme N6-(lipoyl)lysine and Thiamin diphosphate + [Dihydrolipoyllysine-residue (2-methylpropanoyl)transferase] S-(3-methylbutanoyl)dihydrolipoyllysine. 3-Methyl-1-hydroxybutyl-ThPP + Enzyme N6-(lipoyl)lysine <=> [Dihydrolipoyllysine-residue (2-methylpropanoyl)transferase] S-(3-methylbutanoyl)dihydrolipoyllysine + Thiamin diphosphate (R07602, EC 1.2.4.4). Catalysed by 2-oxoisovalerate dehydrogenase E1 component subunit alpha: BCKDHA; 2-oxoisovalerate dehydrogenase E1 component subunit beta: BCKDHB.
  Links Thiamin diphosphate + (S)-3-Methyl-2-oxopentanoic acid and 2-Methyl-1-hydroxybutyl-ThPP. (S)-3-Methyl-2-oxopentanoic acid + Thiamin diphosphate <=> 2-Methyl-1-hydroxybutyl-ThPP + CO2 (R07603, EC 1.2.4.4). Catalysed by 2-oxoisovalerate dehydrogenase E1 component subunit alpha: BCKDHA; 2-oxoisovalerate dehydrogenase E1 component subunit beta: BCKDHB.
  Links 2-Methyl-1-hydroxybutyl-ThPP + Enzyme N6-(lipoyl)lysine and Thiamin diphosphate + [Dihydrolipoyllysine-residue (2-methylpropanoyl)transferase] S-(2-methylbutanoyl)dihydrolipoyllysine. 2-Methyl-1-hydroxybutyl-ThPP + Enzyme N6-(lipoyl)lysine <=> [Dihydrolipoyllysine-residue (2-methylpropanoyl)transferase] S-(2-methylbutanoyl)dihydrolipoyllysine + Thiamin diphosphate (R07604, EC 1.2.4.4). Catalysed by 2-oxoisovalerate dehydrogenase E1 component subunit alpha: BCKDHA; 2-oxoisovalerate dehydrogenase E1 component subunit beta: BCKDHB.
  Thiamin diphosphate + 2-Oxoadipate => 4-Carboxy-1-hydroxybutyryl-ThPP. 2-Oxoadipate + Thiamin diphosphate <=> 4-Carboxy-1-hydroxybutyryl-ThPP + CO2 (R13166, EC 1.2.4.-). Catalysed by 2-oxoadipate dehydrogenase E1 component: DHTKD1 (123020101).
  4-Carboxy-1-hydroxybutyryl-ThPP + Enzyme N6-(lipoyl)lysine <=> [Dihydrolipoyllysine-residue succinyltransferase] S-glutaryldihydrolipoyllysine + Thiamin diphosphate (R13167, EC 1.2.4.-). Catalysed by 2-oxoadipate dehydrogenase E1 component: DHTKD1.
  [Dihydrolipoyllysine-residue succinyltransferase] S-glutaryldihydrolipoyllysine => Enzyme N6-(dihydrolipoyl)lysine + Glutaryl-CoA. Glutaryl-CoA + Enzyme N6-(dihydrolipoyl)lysine <=> CoA + [Dihydrolipoyllysine-residue succinyltransferase] S-glutaryldihydrolipoyllysine (R02571, EC 2.3.1.61). Catalysed by 2-oxoglutarate dehydrogenase E2 component (dihydrolipoamide succinyltransferase): DLST (123026470).
  [Dihydrolipoyllysine-residue succinyltransferase] S-succinyldihydrolipoyllysine => Succinyl-CoA + Enzyme N6-(dihydrolipoyl)lysine. Succinyl-CoA + Enzyme N6-(dihydrolipoyl)lysine <=> CoA + [Dihydrolipoyllysine-residue succinyltransferase] S-succinyldihydrolipoyllysine (R02570, EC 2.3.1.61). Catalysed by 2-oxoglutarate dehydrogenase E2 component (dihydrolipoamide succinyltransferase): DLST.
  Lipoyl-AMP => Enzyme N6-(lipoyl)lysine. Lipoyl-AMP + Lipoyl-carrier protein E2 <=> Enzyme N6-(lipoyl)lysine + AMP (R12450). Catalysed by lipoyltransferase 1: LIPT1.

Modules complete in this genome:
  Glycine cleavage system (M00621)
  Pyruvate oxidation, pyruvate => acetyl-CoA (M00307)
